Organism: Mus musculus (translated from human by orthology)
Evidence: text mining, prediction, high-throughput screens or automatic expansion of pathway diagrams; not curated as such by hand

Text-mined or predicted regulation:
Foxa2 (Hepatocyte nuclear factor 3-beta) induces transcription of [this gene product] [ENCODE-proximal, GEREDB; PMID 18381283]
Hnf4a (Hepatocyte nuclear factor 4-alpha) induces transcription of [this gene product] [ENCODE-proximal, ExTRI, PAZAR, DoRothEA confidence D; PMID 20660599]
Nr0b2 (Nuclear receptor subfamily 0 group B member 2) induces transcription of [this gene product] [ExTRI; PMID 17977826]
Ppard (Peroxisome proliferator-activated receptor delta) represses transcription of [this gene product] [GEREDB; PMID 16542871]
Spi1 (Transcription factor PU.1) induces transcription of [this gene product] [ExTRI; PMID 21454713]
Transcription factors without a cited paper, each regulates transcription of [this gene product]: Cebpa, Ctcf, Egr1 [PAZAR, DoRothEA confidence D]; Elk1 [HOCOMOCO, JASPAR, ReMap, DoRothEA confidence C]; Ep300, Fosl1, Foxa1, Gtf2b, Hnf4g, Jund, Sp1 [ENCODE-proximal]; Ets1 [JASPAR, PAZAR, DoRothEA confidence C]

Target: Apom
Identifier: Q9Z1R3
Protein name: Apolipoprotein M